Nitrogen metabolism - Callithrix jacchus (white-tufted-ear marmoset)
KEGG pathway cjc00910
Organism: Callithrix jacchus (white-tufted-ear marmoset) (Eukaryotes > Animals > Mammals > Primates)
The steps and any description are KEGG's general ones. This genome's genes are matched to them by orthology.
Class: Metabolism > Energy metabolism

The biological process of the nitrogen cycle is a complex interplay among different microorganisms catalyzing different reactions, where nitrogen is found in various oxidation states ranging from +5 in nitrate to -3 in ammonia. The core nitrogen cycle involves four reduction pathways and two oxidation pathways. Nitrogen fixation is the process of reducing atmospheric molecular nitrogen to ammonia, a biologically useful reduced form incorporated into amino acids and other vital compounds. The ability of fixing atmospheric nitrogen by the nitrogenase enzyme complex is present in restricted prokaryotes (diazotrophs). The other reduction pathways are assimilatory nitrate reduction and dissimilatory nitrate reduction both for conversion to ammonia, and denitrification. Denitrification is a respiration in which nitrate or nitrite is reduced as a terminal electron acceptor under low oxygen or anoxic conditions, producing gaseous nitrogen compounds (N2, NO and N2O) to the atmosphere. The two oxidation pathways are nitrification and anaerobic ammonium oxidation (anammox). Nitrification is the oxidation of ammonia (NH3) with oxygen into nitrite followed by the oxidation of nitrite into nitrate. The first step is performed by ammonia-oxidizing microorganisms (e.g., Nitrosomonas and Nitrosococcus) and the second step by nitrite-oxidizing microorganisms (e.g., Nitrobacter). Anammox is a biochemical process of oxidizing ammonium (NH4+) into dinitrogen gas (N2) using nitrite as an electron acceptor. It occurs in the anammoxosome, a membrane bound compartment inside the cytoplasm, of anammox bacteria (e.g., Planctomycetes).

Reactions
* Ammonia => Carbamoyl phosphate. 2 ATP + Ammonia + CO2 + H2O <=> 2 ADP + Orthophosphate + Carbamoyl phosphate (R00149, EC 6.3.4.16). Catalysed by carbamoyl-phosphate synthase (ammonia): CPS1 (100402602).
* Ammonia => L-Glutamine. ATP + L-Glutamate + Ammonia <=> ADP + Orthophosphate + L-Glutamine (R00253, EC 6.3.1.2). Catalysed by glutamine synthetase: GLUL (100405813).
* L-Glutamate <=> Ammonia. L-Glutamate + NAD+ + H2O <=> 2-Oxoglutarate + Ammonia + NADH + H+ (R00243, EC 1.4.1.3). Catalysed by glutamate dehydrogenase (NAD(P)+): GLUD1 (100404206).
* L-Glutamate <=> Ammonia. L-Glutamate + NADP+ + H2O <=> 2-Oxoglutarate + Ammonia + NADPH + H+ (R00248, EC 1.4.1.3). Catalysed by glutamate dehydrogenase (NAD(P)+): GLUD1.
* CO2 => HCO3-. HCO3- + H+ <=> CO2 + H2O (R10092, EC 4.2.1.1). Catalysed by carbonic anhydrase: CA6 (100396671), CA13 (100398069), CA1 (100398426), CA3 (100398792), CA8 (100401825), CA14 (100401837), CA9 (100408214), CA7 (100409705), CA5B (100410321), CA12 (100412008), CA5A (100412925); carbonic anhydrase 2: CA2 (100399152); carbonic anhydrase 4: CA4 (100402336).
